Organism: Coffea canephora
Source: MapMan bin assignment (PLAZA 5.0)

Genes assigned to this bin (1):
- Cc09_g05440

MapMan bin: Redox homeostasis > thiol-based redox regulation > thioredoxin activities > O-type thioredoxin
Identifier: 10.4.3.3
Parent bin: Redox homeostasis > thiol-based redox regulation > thioredoxin activities
